Fe-Mo cofactor biosynthesis in Pedobacter caeni

Class: Cofactor biosynthesis. Proteins placed by automatic annotation (unreviewed entries).

Other members. Genes: SAMN04488522_10746 (A0A1M5M323)
